AGORA2 Pseudomonas monteilii USDA ARS USMARC 56711: Purine synthesis
Organism: Pseudomonas monteilii USDA ARS USMARC 56711
12 reactions and 11 genes.
Reactions are grouped by the subsystem they have in other AGORA2 strains.

1. adenylsuccinate lyase (ADSL1r), EC 4.3.2.2
   N6-(1,2-Dicarboxyethyl)-AMP ⇌ AMP + Fumarate  (cytoplasm)
   Genes: Pseudomonas_monteilii_USDA_ARS_USMARC_56711__.RAST.CDS.2324
   Rhea 16856; KEGG R01083; MetaNetX MNXR95493

2. adenylosuccinate lyase (ADSL2r), EC 4.3.2.2
   (S)-2-[5-Amino-1-(5-phospho-D-ribosyl)imidazole-4-carboxamido]succinate ⇌ 5-Amino-1-(5-Phospho-D-ribosyl)imidazole-4-carboxamide + Fumarate  (cytoplasm)
   Genes: Pseudomonas_monteilii_USDA_ARS_USMARC_56711__.RAST.CDS.2324
   MetaNetX MNXR95494

3. Phosphoribosylaminoimidazolecarboxamide Formyltransferase (AICART), EC 2.1.2.3
   10-Formyltetrahydrofolate + 5-Amino-1-(5-Phospho-D-ribosyl)imidazole-4-carboxamide ⇌ 5-Formamido-1-(5-phospho-D-ribosyl)imidazole-4-carboxamide + 5,6,7,8-Tetrahydrofolate  (cytoplasm)
   Genes: Pseudomonas_monteilii_USDA_ARS_USMARC_56711__.RAST.CDS.3632 and Pseudomonas_monteilii_USDA_ARS_USMARC_56711__.RAST.CDS.3632
   Rhea 22195; KEGG R04560; MetaNetX MNXR95639

4. IMP Cyclohydrolase (IMPC), EC 2.1.2.3, 3.5.4.10
   H2O + IMP ⇌ 5-Formamido-1-(5-phospho-D-ribosyl)imidazole-4-carboxamide  (cytoplasm)
   Genes: Pseudomonas_monteilii_USDA_ARS_USMARC_56711__.RAST.CDS.3632 and Pseudomonas_monteilii_USDA_ARS_USMARC_56711__.RAST.CDS.3632
   Rhea 18448; KEGG R01127; MetaNetX MNXR100783

5. Glutamine Phosphoribosyldiphosphate Amidotransferase (GLUPRT), EC 2.4.2.14
   L-glutamine + H2O + 5-Phospho-alpha-D-ribose 1-diphosphate → L-glutamate + Diphosphate + 5-Phospho-beta-D-ribosylamine  (cytoplasm)
   Genes: Pseudomonas_monteilii_USDA_ARS_USMARC_56711__.RAST.CDS.2949
   Rhea 14908; KEGG R01072; MetaNetX MNXR100287

6. phosphoribosylglycinamide synthetase (PRAGS), EC 6.3.4.13
   ATP + Glycine + 5-Phospho-beta-D-ribosylamine → ADP + N1-(5-Phospho-D-ribosyl)glycinamide + H+ + phosphate  (cytoplasm)
   Genes: Pseudomonas_monteilii_USDA_ARS_USMARC_56711__.RAST.CDS.3633
   MetaNetX MNXR69784

7. phosphoribosylglycinamide formyltransferase, irreversible (GARFTi), EC 2.1.2.2
   10-Formyltetrahydrofolate + N1-(5-Phospho-D-ribosyl)glycinamide → N2-Formyl-N1-(5-phospho-D-ribosyl)glycinamide + H+ + 5,6,7,8-Tetrahydrofolate  (cytoplasm)
   Genes: Pseudomonas_monteilii_USDA_ARS_USMARC_56711__.RAST.CDS.3196
   MetaNetX MNXR2551

8. Phosphoribosylformylglycinamidine Synthase (PRFGS), EC 6.3.5.3
   ATP + N2-Formyl-N1-(5-phospho-D-ribosyl)glycinamide + L-glutamine + H2O → ADP + 2-(Formamido)-N1-(5-phospho-D-ribosyl)acetamidine + L-glutamate + H+ + phosphate  (cytoplasm)
   Genes: Pseudomonas_monteilii_USDA_ARS_USMARC_56711__.RAST.CDS.927 and unknown gene and Pseudomonas_monteilii_USDA_ARS_USMARC_56711__.RAST.CDS.927
   MetaNetX MNXR103165

9. phosphoribosylaminoimidazole synthase (PRAIS), EC 6.3.3.1
   ATP + 2-(Formamido)-N1-(5-phospho-D-ribosyl)acetamidine → ADP + 5-amino-1-(5-phospho-D-ribosyl)imidazole + 2 H+ + phosphate  (cytoplasm)
   Genes: Pseudomonas_monteilii_USDA_ARS_USMARC_56711__.RAST.CDS.3195
   MetaNetX MNXR103157

10. Phosphoribosylaminoimidazole carboxylase (AIRC4), EC 4.1.1.21
   5-amino-1-(5-phospho-D-ribosyl)imidazole + ATP + Bicarbonate → 5-amino-1-(5-phospho-D-ribosyl)imidazole-4-carboxylate + ADP + H+ + phosphate  (cytoplasm)
   Genes: Pseudomonas_monteilii_USDA_ARS_USMARC_56711__.RAST.CDS.34 and Pseudomonas_monteilii_USDA_ARS_USMARC_56711__.RAST.CDS.33
   MetaNetX MNXR79878

11. phosphoribosylaminoimidazolesuccinocarboxamide synthase (PRASCSi), EC 6.3.2.6
   5-amino-1-(5-phospho-D-ribosyl)imidazole-4-carboxylate + L-aspartate + ATP → (S)-2-[5-Amino-1-(5-phospho-D-ribosyl)imidazole-4-carboxamido]succinate + ADP + H+ + phosphate  (cytoplasm)
   Genes: Pseudomonas_monteilii_USDA_ARS_USMARC_56711__.RAST.CDS.1093
   MetaNetX MNXR103158

12. GAR transformylase-T (GART), EC 2.1.2.-
   ATP + Formate + N1-(5-Phospho-D-ribosyl)glycinamide → ADP + N2-Formyl-N1-(5-phospho-D-ribosyl)glycinamide + H+ + phosphate  (cytoplasm)
   Genes: Pseudomonas_monteilii_USDA_ARS_USMARC_56711__.RAST.CDS.940
   MetaNetX MNXR2552